Organism: Micromonospora kangleipakensis. Proteins placed by automatic annotation (unreviewed entries).

Member: D-glycero-beta-D-manno-heptose 1-phosphate adenylyltransferase (EC 2.7.7.70). Genes: EV384_1282 (A0A4Q8B7K1)
  D-glycero-beta-D-manno-heptose 1-phosphate + ATP + H(+) = ADP-D-glycero-beta-D-manno-heptose + diphosphate [RHEA:27465]
Other members. Genes: EV384_3160 (A0A4Q8BA83)

Pathway: LPS core biosynthesis (bacterial outer membrane biogenesis) in Micromonospora kangleipakensis.
